Organism: Tessaracoccus lapidicaptus. Proteins placed by automatic annotation (unreviewed entries).

Member: molybdopterin molybdotransferase (EC 2.10.1.1). Genes: BCR15_09730 (A0A1C0AHM1), BCR15_00120 (A0A1C0APV8)
  adenylyl-molybdopterin + molybdate = Mo-molybdopterin + AMP + H(+) [RHEA:35047]
Member: GTP 3',8-cyclase (EC 4.1.99.22). Genes: moaA (BCR15_09775, A0A1C0AHI3)
  GTP + AH2 + S-adenosyl-L-methionine = (8S)-3',8-cyclo-7,8-dihydroguanosine 5'-triphosphate + 5'-deoxyadenosine + L-methionine + A + H(+) [RHEA:49576]
Other members. Genes: BCR15_09720 (A0A1C0AHI0), BCR15_09715 (A0A1C0AHQ0)

Pathway: molybdopterin biosynthesis (cofactor biosynthesis) in Tessaracoccus lapidicaptus.
